# Cell cycle > mitosis and meiosis > meiotic recombination > meiotic crossover > class I interference-sensitive crossover pathway > SHOC1-PTD heterodimer

Organism: Arabidopsis thaliana
Source: MapMan bin assignment (Mercator4 X4, Ensembl Plants 39)

Cell cycle > mitosis and meiosis > meiotic recombination > meiotic crossover > class I interference-sensitive crossover pathway > SHOC1-PTD heterodimer > PTD component (1):
AT1G12790

Cell cycle > mitosis and meiosis > meiotic recombination > meiotic crossover > class I interference-sensitive crossover pathway > SHOC1-PTD heterodimer > SHOC1 endonuclease component (ZIP2) (1):
- SHOC1 (shortage in chiasmata 1)

Identifier: 13.3.6.5.1.4
Parent bin: Cell cycle > mitosis and meiosis > meiotic recombination > meiotic crossover > class I interference-sensitive crossover pathway
Child terms with annotated genes: Cell cycle > mitosis and meiosis > meiotic recombination > meiotic crossover > class I interference-sensitive crossover pathway > SHOC1-PTD heterodimer > PTD component (1); Cell cycle > mitosis and meiosis > meiotic recombination > meiotic crossover > class I interference-sensitive crossover pathway > SHOC1-PTD heterodimer > SHOC1 endonuclease component (ZIP2) (1)
